Trehalose biosynthesis in Halobaculum saliterrae

Class: Glycan biosynthesis. Proteins placed by automatic annotation (unreviewed entries).

Member: trehalose-phosphatase (EC 3.1.3.12). Genes: otsB (GRX01_14245, A0A6B0SUF7)
  alpha,alpha-trehalose 6-phosphate + H2O = alpha,alpha-trehalose + phosphate [RHEA:23420]
